Vancomycin resistance - Lysobacter firmicutimachus
KEGG pathway lfh01502
Organism: Lysobacter firmicutimachus (Prokaryotes > Bacteria > other Gammaproteobacteria > Lysobacter)
Projected from a reference pathway through KEGG orthologs, so not all of it need apply to this organism.
Only part of this genome's gene assignments is listed here.
Class: Human Diseases > Drug resistance: antimicrobial

Genes
  murF (ABU614_11605): UDP-N-acetylmuramoyl-tripeptide--D-alanyl-D-alanine ligase [K01929; EC 6.3.2.10]
